# Quorum sensing - Sinorhizobium sp. CCBAU 05631
KEGG pathway sino02024
Organism: Sinorhizobium sp. CCBAU 05631 (Prokaryotes > Bacteria > Alphaproteobacteria > Sinorhizobium)
Genes are placed on KEGG's reference pathway by orthology. The organism may not use every step.
Class: Cellular Processes > Cellular community - prokaryotes

[Interactions and regulation (reference wiring, genes placed by orthology)]
- SS05631_a49690 [traI] is linked to SS05631_a49530 [traR] via N-(3-Oxooctanoyl)homoserine lactone.
- SS05631_a49530 [traR] induces expression of SS05631_a49690 [traI] and SS05631_a49660 [trbB] group (SS05631_a49660 [trbB], SS05631_a49650 [trbC], SS05631_a49640 [trbD], SS05631_a49610 [trbE], SS05631_a49600 [trbJ], SS05631_a49590 [trbK], SS05631_a49580 [trbL], SS05631_a49570 [trbF], SS05631_a49560 [trbG], SS05631_a49550 [trbH], SS05631_a49540 [trbI]).
- SS05631_a49520 [traM] inhibits SS05631_a49530 [traR].
- SS05631_a49530 [traR] induces expression of SS05631_a49520 [traM].
- SS05631_c01060 [crp]/SS05631_c17110 [crp]/SS05631_c34080 [crp] induces expression of SS05631_c19390 [zur].
- SS05631_c18490 [sinI] is linked to SS05631_c18480 [sinR] via N-Acyl-L-homoserine lactone.
- SS05631_c18480 [sinR] induces expression of SS05631_c18490 [sinI].

[Genes]
- SS05631_c12460: RNA-binding protein Hfq [K03666]
- SS05631_c18570: 2-keto-3-deoxy-D-arabino-heptulosonate-7-phosphate synthase II [K01626; EC 2.5.1.54]
- SS05631_c20920: Phenazine biosynthesis protein PhzF like [K06998; EC 5.3.3.17]
- SS05631_c32190: Phenazine biosynthesis protein PhzF like [K06998; EC 5.3.3.17]
- SS05631_c36990: Transcriptional activator protein SolR [K07782]
- SS05631_c05320: hypothetical protein [K18098]
- SS05631_c05330: hypothetical protein [K18098]
- SS05631_a49690: N-acyl-L-homoserine lactone synthetase TraI [K22955; EC 2.3.1.184]
- SS05631_a49530: Transcriptional activator protein LuxR [K19732]
- SS05631_a49660: Conjugative transfer protein TrbB [K20527; EC 7.4.2.8]
- SS05631_a49650: Conjugative transfer protein TrbC [K20528]
- SS05631_a49640: Conjugative transfer protein TrbD [K20529]
- SS05631_a49610: Conjugative transfer protein TrbE [K20530; EC 7.4.2.8]
- SS05631_a49600: Conjugative transfer protein TrbJ [K20266]
- SS05631_a49590: TrbK [K20555]
- SS05631_a49580: Conjugative transfer protein TrbL [K07344]
- SS05631_a49570: Conjugative transfer protein TrbF [K20531]
- SS05631_a49560: Conjugative transfer protein TrbG [K20532]
- SS05631_a49550: Conjugative transfer protein TrbH [K20267]
- SS05631_a49540: Conjugative transfer protein TrbI [K20533]
- SS05631_a49520: conjugal transfer transcriptional regulator (repressor) protein [K20272]
- SS05631_b56890: ABC transporter, periplasmic spermidine putrescine-binding protein potD [K02055]
- SS05631_c26420: Nucleoside ABC transporter, permease protein 1 [K02055]
- SS05631_c22920: ABC-type Fe3+ transport system, periplasmic component [K02055]
- SS05631_c21290: ABC-type Fe3+ transport system, periplasmic component [K02055]
- SS05631_c23200: ABC transporter, periplasmic spermidine putrescine-binding protein PotD [K02055]
- SS05631_b58890: Oligopeptide ABC transporter, periplasmic oligopeptide-binding protein OppA [K02055]
- SS05631_b56910: Putrescine transport system permease protein potI [K02053]
- SS05631_c26390: putative ABC transporter permease [K02053]
- SS05631_c22940: Thiamin ABC transporter, transmembrane component [K02053]
- SS05631_c23230: Spermidine Putrescine ABC transporter permease component potC [K02053]
- SS05631_b58920: Putrescine transport system permease protein potI [K02053]
- SS05631_b56900: Ribose ABC transport system, permease protein RbsC [K02054]
- SS05631_c26400: Nucleoside ABC transporter, permease protein 1 [K02054]
- SS05631_c22930: ABC transporter permease protein [K02054]
- SS05631_c23220: Spermidine Putrescine ABC transporter permease component PotB [K02054]
- SS05631_b58910: ABC transporter permease protein [K02054]
- SS05631_b56920: Putrescine transport ATP-binding protein PotA [K02052]
- SS05631_c26410: Putrescine transport ATP-binding protein PotA [K02052]
- SS05631_c22950: Ferric iron ABC transporter, ATP-binding protein [K02052]
- SS05631_c23210: Putrescine transport ATP-binding protein PotA [K02052]
- SS05631_b58880: Glycerol-3-phosphate ABC transporter, ATP-binding protein UgpC [K02052]
- SS05631_c22030: High-affinity leucine-specific transport system, periplasmic binding protein LivK [K01999]
- SS05631_b64160: Branched-chain amino acid ABC transporter, amino acid-binding protein [K01999]
- SS05631_c15960: branched-chain amino acid ABC transporter, periplasmic amino acid-binding protein, putative [K01999]
- SS05631_c26240: Branched-chain amino acid ABC transporter, amino acid-binding protein [K01999]
- SS05631_b59160: Leucine-, isoleucine-, valine-, threonine-, and alanine-binding protein [K01999]
- SS05631_c06430: Branched-chain amino acid ABC transporter, amino acid-binding protein [K01999]
- SS05631_c33480: Leucine-, isoleucine-, valine-, threonine-, and alanine-binding protein [K01999]
- SS05631_c26870: Branched-chain amino acid ABC transporter, amino acid-binding protein [K01999]
- SS05631_b57460: Branched-chain amino acid ABC transporter, amino acid-binding protein [K01999]
- SS05631_a42070: Leucine-, isoleucine-, valine-, threonine-, and alanine-binding protein [K01999]
- SS05631_a42080: Leucine-, isoleucine-, valine-, threonine-, and alanine-binding protein [K01999]
- SS05631_c22040: High-affinity branched-chain amino acid transport system permease protein LivH [K01997]
- SS05631_b64170: High-affinity branched-chain amino acid transport system permease protein LivH [K01997]
- SS05631_c26290: High-affinity branched-chain amino acid transport system permease protein LivH [K01997]
- SS05631_b59150: High-affinity branched-chain amino acid transport system permease protein LivH [K01997]
- SS05631_c08980: High-affinity branched-chain amino acid transport system permease protein LivH [K01997]
- SS05631_c33510: ABC branched-chain amino acid transporter, permease component [K01997]
- SS05631_c26860: High-affinity branched-chain amino acid transport system permease protein LivH [K01997]
- SS05631_a42040: High-affinity branched-chain amino acid transport system permease protein LivH [K01997]
- SS05631_c26850: Branched-chain amino acid transport system permease protein LivM [K01998]
- SS05631_b64180: Branched-chain amino acid transport system permease protein LivM [K01998]
- SS05631_c22050: Branched-chain amino acid transport system permease protein LivM [K01998]
- SS05631_b59140: Branched-chain amino acid transport system permease protein LivM [K01998]
- SS05631_c33520: Branched-chain amino acid transport system permease protein LivM [K01998]
- SS05631_a42050: Branched-chain amino acid transport system permease protein LivM [K01998]
- SS05631_c26280: Branched-chain amino acid transport system permease protein LivM [K01998]
- SS05631_c22060: Branched-chain amino acid transport ATP-binding protein LivG [K01995]
- SS05631_b64190: Branched-chain amino acid transport ATP-binding protein LivG [K01995]
- SS05631_c26270: Branched-chain amino acid transport ATP-binding protein LivG [K01995]
- SS05631_b59130: Branched-chain amino acid transport ATP-binding protein LivG [K01995]
- SS05631_c33490: Branched-chain amino acid transport ATP-binding protein LivG [K01995]
- SS05631_c26840: Branched-chain amino acid transport ATP-binding protein LivG [K01995]
- SS05631_a42030: Branched-chain amino acid transport ATP-binding protein LivG [K01995]
- SS05631_c26830: Branched-chain amino acid transport ATP-binding protein LivF [K01996]
- SS05631_b64200: Branched-chain amino acid transport ATP-binding protein LivF [K01996]
- SS05631_c22070: Branched-chain amino acid transport ATP-binding protein LivF [K01996]
- SS05631_b59120: Branched-chain amino acid transport ATP-binding protein LivF [K01996]
- SS05631_c33500: Branched-chain amino acid transport ATP-binding protein LivF [K01996]
- SS05631_a42090: Branched-chain amino acid transport ATP-binding protein LivF [K01996]
- SS05631_c26260: Branched-chain amino acid transport ATP-binding protein LivF [K01996]
- SS05631_b59780: Pectate lyase [K01728; EC 4.2.2.2]
- SS05631_c01200: Long-chain-fatty-acid--CoA ligase [K01897; EC 6.2.1.3]
- SS05631_b54630: Small Molecule Metabolism [K01897; EC 6.2.1.3]
- SS05631_c01060: hypothetical protein [K10914]
- SS05631_c17110: hypothetical protein [K10914]
- SS05631_c34080: transcriptional regulator, Crp/Fnr family [K10914]
- SS05631_c19390: Zinc uptake regulation protein ZUR [K09823]
- SS05631_c09500: Diaminohydroxyphosphoribosylaminopyrimidine deaminase [K11752; EC 3.5.4.26, 1.1.1.193]
- SS05631_c18490: Autoinducer synthesis protein LuxI [K22968; EC 2.3.1.184]
- SS05631_c18480: Transcriptional activator protein LuxR [K19733]
- SS05631_b58220: Oligopeptide ABC transporter, periplasmic oligopeptide-binding protein OppA [K15580]
- SS05631_b58210: Oligopeptide transport system permease protein OppB [K15581]
- SS05631_b58200: Oligopeptide transport system permease protein OppC [K15582]
- SS05631_b58190: Oligopeptide transport system permease protein OppB [K10823]
- SS05631_b56690: Dipeptide-binding ABC transporter, periplasmic substrate-binding component [K02035]
- SS05631_b56990: Dipeptide-binding ABC transporter, periplasmic substrate-binding component [K02035]
- SS05631_c28790: Oligopeptide ABC transporter, periplasmic oligopeptide-binding protein OppA [K02035]
- SS05631_c14720: ABC transporter, periplasmic substrate-binding protein [K02035]
- SS05631_a47050: Oligopeptide ABC transporter, periplasmic oligopeptide-binding protein OppA [K02035]
- SS05631_c25500: Dipeptide-binding ABC transporter, periplasmic substrate-binding component [K02035]
- SS05631_b59570: Oligopeptide ABC transporter, periplasmic oligopeptide-binding protein [K02035]
- SS05631_b61520: Oligopeptide ABC transporter, periplasmic oligopeptide-binding protein OppA [K02035]
- SS05631_c29470: Oligopeptide ABC transporter, periplasmic oligopeptide-binding protein OppA [K02035]
- SS05631_c23120: Oligopeptide ABC transporter, periplasmic oligopeptide-binding protein OppA [K02035]
- SS05631_b57000: Dipeptide transport system permease protein DppB [K02033]
- SS05631_c28780: Oligopeptide transport system permease protein OppB [K02033]
- SS05631_c25490: Dipeptide transport system permease protein DppB [K02033]
- SS05631_b59560: hypothetical protein [K02033]
- SS05631_b61530: Peptide ABC transporter, permease protein [K02033]
- SS05631_c23130: Nucleoside ABC transporter, permease protein 1 [K02033]
- SS05631_b56680: putative oligopeptide ABC transporter, permease protein [K02033]
- SS05631_c29480: Dipeptide transport system permease protein DppB [K02033]
- SS05631_b57010: Dipeptide transport system permease protein DppC [K02034]
- SS05631_c28770: Oligopeptide transport system permease protein OppC [K02034]
- SS05631_a47030: Dipeptide transport system permease protein DppC [K02034]
- SS05631_c25480: Dipeptide transport system permease protein DppC [K02034]
- SS05631_b59550: Dipeptide transport system permease protein DppC [K02034]
- SS05631_b61540: Dipeptide transport system permease protein dppC [K02034]
- SS05631_c29490: Dipeptide transport system permease protein DppC [K02034]
- SS05631_c23140: Dipeptide transport system permease protein DppC [K02034]
- SS05631_b56670: putative oligopeptide ABC transporter, permease protein [K02034]
- SS05631_b56660: Oligopeptide transport system permease protein OppB [K02031]
- SS05631_b57020: Oligopeptide ABC transporter, ATP-binding protein [K02031]
- SS05631_c28800: Oligopeptide transport system permease protein OppB [K02031]
- SS05631_c25470: Oligopeptide transport system permease protein OppB [K02031]
- SS05631_b59580: ATP-binding component of a ABC transport system (oligopeptide) [K02031]
- SS05631_c29500: ABC transporter, ATP-binding protein [K02031]
- SS05631_c23150: Alpha-glucoside transport ATP-binding protein AglK [K02031]
- SS05631_b61550: ATPase of various ABC-type transport systems, containing duplicated ATPase [K02031]
- SS05631_c25460: Oligopeptide transport ATP-binding protein OppF [K02032]
- SS05631_c00830: Inner membrane protein translocase component YidC, long form [K03217]
- SS05631_c01960: protein-export membrane protein SecD [K12257]
- SS05631_c13250: protein-export membrane protein SecD [K12257]
- SS05631_c11140: Preprotein translocase subunit SecE [K03073]
- SS05631_c12190: Preprotein translocase subunit SecG [K03075]
- SS05631_c11480: Preprotein translocase secY subunit [K03076]
- SS05631_c13240: Preprotein translocase subunit YajC [K03210]
- SS05631_c30070: protein export cytoplasm protein SecA ATPase RNA helicase [K03070; EC 7.4.2.8]
- SS05631_c36540: Signal recognition particle receptor protein FtsY (alpha subunit) [K03110]
- SS05631_c37750: protein export cytoplasm chaperone protein [K03071]
- SS05631_c36590: Signal recognition particle, subunit Ffh SRP54 [K03106; EC 3.6.5.4]
